A KEGG organism pathway
Organism: Indolivaga capnocytophagoides SMU001
Projected from a reference pathway through KEGG orthologs, so not all of it need apply to this organism.
Only part of this genome's gene assignments is listed here.

[Reactions]
N-Acetyl-L-citrulline => L-Citrulline. N-Acetyl-L-citrulline + H2O <=> Acetate + L-Citrulline (R09107, EC 3.5.1.16). Catalysed by acetylornithine deacetylase: DCPSUM001_28270.
N-Acetylornithine => L-Ornithine. N-Acetylornithine + H2O <=> Acetate + L-Ornithine (R00669, EC 3.5.1.16). Catalysed by acetylornithine deacetylase: DCPSUM001_28270.

Name of this pathway: Arginine biosynthesis - Indolivaga capnocytophagoides SMU001
KEGG pathway icn00220
Class: Metabolism > Amino acid metabolism
